# Chloroalkane and chloroalkene degradation - Serratia proteamaculans
KEGG pathway spe00625
Organism: Serratia proteamaculans (Prokaryotes > Bacteria > Enterobacteria > Serratia)
Projected from a reference pathway through KEGG orthologs, so not all of it need apply to this organism.
Class: Metabolism > Xenobiotics biodegradation and metabolism

## Reactions
- Chloroacetaldehyde => Chloroacetic acid. Chloroacetaldehyde + NAD+ + H2O <=> Chloroacetic acid + NADH + H+ (R05286, EC 1.2.1.3). Catalysed by aldehyde dehydrogenase (NAD+): Spro_3867.
- trans-3-Chloro-2-propene-1-ol => trans-3-Chloroallyl aldehyde. trans-3-Chloro-2-propene-1-ol + NAD+ <=> trans-3-Chloroallyl aldehyde + NADH + H+ (R05233, EC 1.1.1.1). Catalysed by S-(hydroxymethyl)glutathione dehydrogenase / alcohol dehydrogenase: Spro_1557; acetaldehyde dehydrogenase / alcohol dehydrogenase: Spro_2704; alcohol dehydrogenase, propanol-preferring: Spro_2403; alcohol dehydrogenase: Spro_3658.
- trans-3-Chloroallyl aldehyde => trans-3-Chloroacrylic acid. trans-3-Chloroallyl aldehyde + H2O <=> trans-3-Chloroacrylic acid + 2 H+ (R05237, EC 1.2.1.3). Catalysed by aldehyde dehydrogenase (NAD+): Spro_3867.
- cis-3-Chloro-2-propene-1-ol => cis-3-Chloroallyl aldehyde. cis-3-Chloro-2-propene-1-ol + NAD+ <=> cis-3-Chloroallyl aldehyde + NADH + H+ (R05234, EC 1.1.1.1). Catalysed by S-(hydroxymethyl)glutathione dehydrogenase / alcohol dehydrogenase: Spro_1557; acetaldehyde dehydrogenase / alcohol dehydrogenase: Spro_2704; alcohol dehydrogenase, propanol-preferring: Spro_2403; alcohol dehydrogenase: Spro_3658.
- cis-3-Chloroallyl aldehyde => cis-3-Chloroacrylic acid. cis-3-Chloroallyl aldehyde + H2O <=> cis-3-Chloroacrylic acid + 2 H+ (R05238, EC 1.2.1.3). Catalysed by aldehyde dehydrogenase (NAD+): Spro_3867.
